Organism: Olea europaea
Source: MapMan bin assignment (PLAZA 5.0)

HRD1 E3 ligase complex (14):
Oeu012199.1 Oeu012222.1 Oeu014523.1 Oeu015089.1 Oeu017103.1 Oeu026275.1 Oeu027011.1 Oeu027883.1 Oeu028018.1 Oeu028135.2 Oeu034799.1 Oeu038796.2 Oeu044675.2 Oeu046630.1

Substrate extraction (8):
Oeu002727.1, Oeu018245.1, Oeu050430.2, Oeu054374.1, Oeu058758.2, Oeu060867.1, Oeu060870.1, Oeu063906.1

Substrate processing (3):
Oeu010556.1, Oeu040763.1, Oeu045355.1

Delivery to (13):
Oeu003108.1, Oeu008048.1, Oeu019694.2, Oeu019695.1, Oeu021982.1, Oeu026626.2, Oeu033720.1, Oeu033731.3, Oeu050370.2, Oeu051547.1, Oeu051846.1, Oeu053044.3, Oeu062475.1

MapMan bin: Protein homeostasis > ubiquitin-proteasome system > membrane-associated protein degradation > ER-associated protein degradation (ERAD)
Identifier: 19.2.4.2
Parent bin: Protein homeostasis > ubiquitin-proteasome system > membrane-associated protein degradation
Child terms with annotated genes: Protein homeostasis > ubiquitin-proteasome system > membrane-associated protein degradation > ER-associated protein degradation (ERAD) > HRD1 E3 ubiquitin ligase complex (14); Protein homeostasis > ubiquitin-proteasome system > membrane-associated protein degradation > ER-associated protein degradation (ERAD) > substrate extraction (8); Protein homeostasis > ubiquitin-proteasome system > membrane-associated protein degradation > ER-associated protein degradation (ERAD) > substrate processing (3); Protein homeostasis > ubiquitin-proteasome system > membrane-associated protein degradation > ER-associated protein degradation (ERAD) > delivery to proteasome (13)
